A KEGG organism pathway
Organism: Candidatus Endoriftia persephonae (Prokaryotes > Bacteria > other Gammaproteobacteria > Endoriftia)
Genes are placed on KEGG's reference pathway by orthology. The organism may not use every step.

Reactions:
  UDP-glucose <=> UDP-glucuronate. UDP-glucose + H2O + 2 NAD+ <=> UDP-glucuronate + 2 NADH + 2 H+ (R00286, EC 1.1.1.22). Catalysed by UDPglucose 6-dehydrogenase: L0Y14_14955.
  D-Glucose 1-phosphate => UDP-glucose. UTP + D-Glucose 1-phosphate <=> Diphosphate + UDP-glucose (R00289, EC 2.7.7.9). Catalysed by UTP--glucose-1-phosphate uridylyltransferase: galU (L0Y14_11185).
  D-Ribulose 5-phosphate <=> D-Xylulose 5-phosphate (R01529, EC 5.1.3.1). Catalysed by ribulose-phosphate 3-epimerase: rpe (L0Y14_01100).
  D-Ribulose <=> D-Ribulose 5-phosphate. ATP + D-Ribulose <=> ADP + D-Ribulose 5-phosphate (R01526, EC 2.7.1.47). Catalysed by D-ribulokinase: L0Y14_07765.

Compounds on the reference map, across all species:
Pyruvate; 2-Oxoglutarate; UDP-glucose; D-Glucose 1-phosphate; Glycerone phosphate; Glycerol; UDP-glucuronate; D-Xylose; D-Glucuronate; D-Ribulose 5-phosphate; 2-Dehydro-3-deoxy-D-gluconate; D-Arabinose; D-Xylulose 5-phosphate; L-Arabinose; Glycolaldehyde; D-Ribulose; D-Xylulose; L-Xylulose; D-Galacturonate; Xylitol; 2,5-Dioxopentanoate; Pectate; Ribitol; D-Lyxose; D-Xylonate; L-Ribulose; D-Mannonate; L-Arabitol; D-Tagaturonate; 3-Dehydro-L-gulonate; Pectin; CDP-ribitol; L-Gulonate; D-Altronate; D-Fructuronate; D-Ribitol 5-phosphate; L-Ribulose 5-phosphate; L-Lyxose; D-Arabitol; D-Xylonolactone; Digalacturonate; L-Glyceraldehyde; D-Xylono-1,4-lactone; beta-D-Glucuronoside; L-Xylulose 5-phosphate; 2-Dehydro-3-deoxy-D-xylonate; 5-Dehydro-4-deoxy-D-glucuronate; (4S)-4,6-Dihydroxy-2,5-dioxohexanoate; (4R,5S)-4,5,6-Trihydroxy-2,3-dioxohexanoate; D-Glucuronate 1-phosphate; L-Xylonate; L-Lyxonate; 4-(4-Deoxy-alpha-D-gluc-4-enuronosyl)-D-galacturonate; L-Xylulose 1-phosphate; 3-Dehydro-L-gulonate 6-phosphate; L-Galactonate; 2-Dehydro-3-deoxy-L-galactonate; D-Ribulose 1-phosphate; 4-Deoxy-L-threo-hex-4-enopyranuronate

The pathway described above: Pentose and glucuronate interconversions - Candidatus Endoriftia persephonae
KEGG pathway eps00040
Class: Metabolism > Carbohydrate metabolism

Related pathways:
  Glycolysis / Gluconeogenesis; Citrate cycle (TCA cycle); Pentose phosphate pathway; Galactose metabolism; Ascorbate and aldarate metabolism; Amino sugar and nucleotide sugar metabolism; Glycerolipid metabolism; Inositol phosphate metabolism; Riboflavin metabolism
